Peptidyl-diphthamide biosynthesis in Allomyces macrogynus ATCC 38327

Class: Protein modification. Proteins placed by automatic annotation (unreviewed entries).

Member: 2-(3-amino-3-carboxypropyl)histidine synthase (EC 2.5.1.108). Genes: AMAG_10960 (A0A0L0SSH6), AMAG_11557 (A0A0L0SV74)
  L-histidyl-[translation elongation factor 2] + S-adenosyl-L-methionine = 2-[(3S)-amino-3-carboxypropyl]-L-histidyl-[translation elongation factor 2] + S-methyl-5'-thioadenosine + H(+) [RHEA:36783]
Member: diphthine methyl ester synthase (EC 2.1.1.314). Genes: AMAG_01225 (A0A0L0RY85), AMAG_05414 (A0A0L0SC57)
  2-[(3S)-amino-3-carboxypropyl]-L-histidyl-[translation elongation factor 2] + 4 S-adenosyl-L-methionine = diphthine methyl ester-[translation elongation factor 2] + 4 S-adenosyl-L-homocysteine + 3 H(+) [RHEA:42652]
Member. Genes: AMAG_00454 (A0A0L0RVR0)
  [3Fe-4S](1+)-[protein] + Fe(2+)-[Dph3] = [3Fe-4S](0)-[protein] + Fe(3+)-[Dph3] [RHEA:71235]
  2 [3Fe-4S](0)-[protein] + 2 Fe(2+)-[Dph3] + NADH = 2 [4Fe-4S](1+)-[protein] + 2 [Dph3] + NAD(+) + H(+) [RHEA:71239]
Other members. Genes: AMAG_04593 (A0A0L0S5K3), AMAG_13988 (A0A0L0T2P8), AMAG_17269 (A0A0L0TEN5)
